A KEGG organism pathway
Organism: Cyanidioschyzon merolae (Eukaryotes > Plants > Red algae > Bangiophyceae)
Projected from a reference pathway through KEGG orthologs, so not all of it need apply to this organism.

Reaction sequence 1:
(1) Oxaloacetate + Acetyl-CoA <=> Citrate. Citrate + CoA <=> Acetyl-CoA + H2O + Oxaloacetate (R00351, EC 2.3.3.1). Catalysed by citrate synthase: CYME_CMA040C, CYME_CMJ293C, CYME_CMM068C, CYME_CMQ191C.
(2) Citrate <=> Isocitrate. Citrate <=> cis-Aconitate + H2O (R01325, EC 4.2.1.3). Catalysed by aconitate hydratase: CYME_CMT561C. Then: Isocitrate <=> cis-Aconitate + H2O (R01900, EC 4.2.1.3). Catalysed by aconitate hydratase: CYME_CMT561C. Alternatively: Citrate <=> Isocitrate (R01324, EC 4.2.1.3). Catalysed by aconitate hydratase: CYME_CMT561C.
(3) Isocitrate => 2-Oxoglutarate. Isocitrate + NADP+ <=> Oxalosuccinate + NADPH + H+ (R01899, EC 1.1.1.42). Catalysed by isocitrate dehydrogenase: CYME_CMT216C. Then: Oxalosuccinate <=> 2-Oxoglutarate + CO2 (R00268, EC 1.1.1.42). Catalysed by isocitrate dehydrogenase: CYME_CMT216C. Alternatively: Isocitrate + NADP+ <=> 2-Oxoglutarate + CO2 + NADPH + H+ (R00267, EC 1.1.1.42). Catalysed by isocitrate dehydrogenase: CYME_CMT216C. Alternatively: Isocitrate + NAD+ <=> 2-Oxoglutarate + CO2 + NADH + H+ (R00709, EC 1.1.1.41). Catalysed by isocitrate dehydrogenase (NAD+): CYME_CMS272C, CYME_CMT412C.

Reaction sequence 2:
(1) Pyruvate + Thiamin diphosphate => 2-(alpha-Hydroxyethyl)thiamine diphosphate. Pyruvate + Thiamin diphosphate <=> 2-(alpha-Hydroxyethyl)thiamine diphosphate + CO2 (R00014, EC 1.2.4.1). Catalysed by pyruvate dehydrogenase E1 component subunit alpha: CYME_CMT256C; pyruvate dehydrogenase E1 component subunit beta: CYME_CMS327C, odpB (CymeCp128).
(2) 2-(alpha-Hydroxyethyl)thiamine diphosphate + Enzyme N6-(lipoyl)lysine <=> [Dihydrolipoyllysine-residue acetyltransferase] S-acetyldihydrolipoyllysine + Thiamin diphosphate (R03270, EC 1.2.4.1). Catalysed by pyruvate dehydrogenase E1 component subunit alpha: CYME_CMT256C; pyruvate dehydrogenase E1 component subunit beta: CYME_CMS327C, odpB.
(3) [Dihydrolipoyllysine-residue acetyltransferase] S-acetyldihydrolipoyllysine <=> Acetyl-CoA + Enzyme N6-(dihydrolipoyl)lysine. Acetyl-CoA + Enzyme N6-(dihydrolipoyl)lysine <=> CoA + [Dihydrolipoyllysine-residue acetyltransferase] S-acetyldihydrolipoyllysine (R02569, EC 2.3.1.12). Catalysed by pyruvate dehydrogenase E2 component (dihydrolipoyllysine-residue acetyltransferase): CYME_CMI273C, CYME_CMN017C, CYME_CMN233C.
  Alternative to steps 1-3: Pyruvate => Acetyl-CoA. Pyruvate + CoA + NAD+ <=> Acetyl-CoA + CO2 + NADH + H+ (R00209, EC 1.2.1.104). Catalysed by pyruvate dehydrogenase E1 component subunit alpha: CYME_CMT256C; pyruvate dehydrogenase E1 component subunit beta: CYME_CMS327C, odpB; dihydrolipoyl dehydrogenase: CYME_CMM299C, CYME_CMQ234C; pyruvate dehydrogenase E2 component (dihydrolipoyllysine-residue acetyltransferase): CYME_CMI273C, CYME_CMN017C, CYME_CMN233C.
(4) Enzyme N6-(dihydrolipoyl)lysine <=> Enzyme N6-(lipoyl)lysine. Enzyme N6-(dihydrolipoyl)lysine + NAD+ <=> Enzyme N6-(lipoyl)lysine + NADH + H+ (R07618, EC 1.8.1.4). Catalysed by dihydrolipoyl dehydrogenase: CYME_CMM299C, CYME_CMQ234C.

Reaction sequence 3:
(1) Acetyl-CoA + Oxaloacetate <=> Citrate. Reaction R00351 (CYME_CMA040C, CYME_CMJ293C, CYME_CMM068C, CYME_CMQ191C), as in step 1 of reaction sequence 1.
(2) Citrate <=> Isocitrate. Reaction R01325 (CYME_CMT561C), as in step 2 of reaction sequence 1. Then: Reaction R01900 (CYME_CMT561C), as in step 2 of reaction sequence 1. Alternatively: Reaction R01324 (CYME_CMT561C), as in step 2 of reaction sequence 1.
(3) Isocitrate => 2-Oxoglutarate. Reaction R01899 (CYME_CMT216C), as in step 3 of reaction sequence 1. Then: Reaction R00268 (CYME_CMT216C), as in step 3 of reaction sequence 1. Alternatively: Reaction R00267 (CYME_CMT216C), as in step 3 of reaction sequence 1. Alternatively: Reaction R00709 (CYME_CMS272C, CYME_CMT412C), as in step 3 of reaction sequence 1.
(4) 2-Oxoglutarate + Enzyme N6-(lipoyl)lysine => [Dihydrolipoyllysine-residue succinyltransferase] S-succinyldihydrolipoyllysine. 2-Oxoglutarate + Thiamin diphosphate <=> 3-Carboxy-1-hydroxypropyl-ThPP + CO2 (R00621, EC 1.2.4.2). Catalysed by 2-oxoglutarate dehydrogenase E1 component: CYME_CMF068C. Then: 3-Carboxy-1-hydroxypropyl-ThPP + Enzyme N6-(lipoyl)lysine <=> [Dihydrolipoyllysine-residue succinyltransferase] S-succinyldihydrolipoyllysine + Thiamin diphosphate (R03316, EC 1.2.4.2). Catalysed by 2-oxoglutarate dehydrogenase E1 component: CYME_CMF068C. Alternatively: 2-Oxoglutarate + Enzyme N6-(lipoyl)lysine <=> [Dihydrolipoyllysine-residue succinyltransferase] S-succinyldihydrolipoyllysine + CO2 (R01700, EC 1.2.4.2). Catalysed by 2-oxoglutarate dehydrogenase E1 component: CYME_CMF068C.
(5) [Dihydrolipoyllysine-residue succinyltransferase] S-succinyldihydrolipoyllysine <=> Succinyl-CoA + Enzyme N6-(dihydrolipoyl)lysine. Succinyl-CoA + Enzyme N6-(dihydrolipoyl)lysine <=> CoA + [Dihydrolipoyllysine-residue succinyltransferase] S-succinyldihydrolipoyllysine (R02570, EC 2.3.1.61). Catalysed by 2-oxoglutarate dehydrogenase E2 component (dihydrolipoamide succinyltransferase): CYME_CMJ055C.
(6) Enzyme N6-(dihydrolipoyl)lysine <=> Enzyme N6-(lipoyl)lysine. Reaction R07618 (CYME_CMM299C, CYME_CMQ234C), as in step 4 of reaction sequence 2.
(7) Succinyl-CoA <=> Succinate. GTP + Succinate + CoA <=> GDP + Orthophosphate + Succinyl-CoA (R00432, EC 6.2.1.4). Catalysed by succinyl-CoA synthetase alpha subunit: CYME_CMH132C; succinyl-CoA synthetase beta subunit: CYME_CMT209C. Alternatively: ITP + Succinate + CoA <=> IDP + Orthophosphate + Succinyl-CoA (R00727, EC 6.2.1.4). Catalysed by succinyl-CoA synthetase alpha subunit: CYME_CMH132C; succinyl-CoA synthetase beta subunit: CYME_CMT209C.
(8) Succinate <=> Fumarate. Quinone + Succinate <=> Hydroquinone + Fumarate (R02164, EC 1.3.5.1). Catalysed by succinate dehydrogenase (ubiquinone) flavoprotein subunit: CYME_CMT582C.
(9) Fumarate <=> (S)-Malate. (S)-Malate <=> Fumarate + H2O (R01082, EC 4.2.1.2). Catalysed by fumarate hydratase, class II: CYME_CMD058C.
(10) (S)-Malate <=> Oxaloacetate. (S)-Malate + NAD+ <=> Oxaloacetate + NADH + H+ (R00342, EC 1.1.1.37). Catalysed by malate dehydrogenase: CYME_CMP193C, CYME_CMT611C.

Further reactions:
  Acetyl-CoA + Oxaloacetate <=> Citrate. ATP + Citrate + CoA <=> ADP + Orthophosphate + Acetyl-CoA + Oxaloacetate (R00352, EC 2.3.3.8). Catalysed by ATP citrate (pro-S)-lyase: CYME_CMB118C, CYME_CMB128C.
  Oxaloacetate => Phosphoenolpyruvate. ATP + Oxaloacetate <=> ADP + Phosphoenolpyruvate + CO2 (R00341, EC 4.1.1.49). Catalysed by phosphoenolpyruvate carboxykinase (ATP): CYME_CMN285C.

Compounds on the reference map, across all species:
Pyruvate; Acetyl-CoA; 2-Oxoglutarate; Oxaloacetate; Succinate; Thiamin diphosphate; Phosphoenolpyruvate; Succinyl-CoA; Fumarate; (S)-Malate; Citrate; Isocitrate; cis-Aconitate; 2-(alpha-Hydroxyethyl)thiamine diphosphate; Oxalosuccinate; 3-Carboxy-1-hydroxypropyl-ThPP; Enzyme N6-(lipoyl)lysine; Enzyme N6-(dihydrolipoyl)lysine; [Dihydrolipoyllysine-residue succinyltransferase] S-succinyldihydrolipoyllysine; [Dihydrolipoyllysine-residue acetyltransferase] S-acetyldihydrolipoyllysine

Name of this pathway: Citrate cycle (TCA cycle) - Cyanidioschyzon merolae
KEGG pathway cme00020
Class: Metabolism > Carbohydrate metabolism

The citrate cycle (TCA cycle, Krebs cycle) is an important aerobic pathway for the final steps of the oxidation of carbohydrates and fatty acids. The cycle starts with acetyl-CoA, the activated form of acetate, derived from glycolysis and pyruvate oxidation for carbohydrates and from beta oxidation of fatty acids. The two-carbon acetyl group in acetyl-CoA is transferred to the four-carbon compound of oxaloacetate to form the six-carbon compound of citrate. In a series of reactions two carbons in citrate are oxidized to CO2 and the reaction pathway supplies NADH for use in the oxidative phosphorylation and other metabolic processes. The pathway also supplies important precursor metabolites including 2-oxoglutarate. At the end of the cycle the remaining four-carbon part is transformed back to oxaloacetate. According to the genome sequence data, many organisms seem to lack genes for the full cycle, but contain genes for specific segments.

Modules complete in this genome:
  Citrate cycle, first carbon oxidation, oxaloacetate => 2-oxoglutarate (M00010)
  Gluconeogenesis, oxaloacetate => fructose-6P (M00003)
  Pyruvate oxidation, pyruvate => acetyl-CoA (M00307)

Related pathways:
  Glycolysis / Gluconeogenesis; Ascorbate and aldarate metabolism; Fatty acid biosynthesis; Fatty acid elongation; Fatty acid degradation; Oxidative phosphorylation; Arginine biosynthesis; Alanine, aspartate and glutamate metabolism; Valine, leucine and isoleucine degradation; Tyrosine metabolism; D-Amino acid metabolism; Glyoxylate and dicarboxylate metabolism
